Gut microbiome atlas model msp_0899: Purine metabolism
Organism: unclassified Clostridiales 4 (metagenomic species pangenome msp_0899)
47 reactions.
The model file names no subsystems; reactions are grouped by the subsystem or pathway that their identifiers have in BiGG, VMH, KEGG or MetaCyc, so a group may be only a fragment of its pathway.

1. ATP phosphohydrolase (protein-secreting), EC 3.6.1.3, 3.6.1.5, 3.6.1.8, 3.6.1.15, 3.6.3.1, 3.6.3.2, 3.6.3.3, 3.6.3.4, 3.6.3.5, 3.6.3.6, 3.6.3.7, 3.6.3.8, 3.6.3.9, 3.6.3.10, 3.6.3.11, 3.6.3.12, 3.6.3.14, 3.6.3.15, 3.6.3.16, 3.6.3.17, 3.6.3.18, 3.6.3.19, 3.6.3.20, 3.6.3.21, 3.6.3.22, 3.6.3.23, 3.6.3.24, 3.6.3.25, 3.6.3.26, 3.6.3.27, 3.6.3.28, 3.6.3.29, 3.6.3.30, 3.6.3.31, 3.6.3.32, 3.6.3.33, 3.6.3.34, 3.6.3.35, 3.6.3.36, 3.6.3.37, 3.6.3.38, 3.6.3.39, 3.6.3.40, 3.6.3.41, 3.6.3.42, 3.6.3.43, 3.6.3.44, 3.6.3.46, 3.6.3.47, 3.6.3.48, 3.6.3.49, 3.6.3.50, 3.6.3.51, 3.6.3.52, 3.6.3.53, 3.6.4.1, 3.6.4.2, 3.6.4.3, 3.6.4.4, 3.6.4.5, 3.6.4.6, 3.6.4.7, 3.6.4.8, 3.6.4.9, 3.6.4.10, 3.6.4.11, 3.6.1.-
   H2O + ATP -> ADP + Phosphate + H+  (cytosol)

2. ATP:AMP phosphotransferase, EC 2.7.4.3
   ATP + AMP <-> 2 ADP  (cytosol)

3. Adenosine 5'-monophosphate phosphohydrolase, EC 3.1.3.5, 3.1.3.5
   H2O + AMP -> Phosphate + H+ + Adenosine  (cytosol)

4. Adenosine:orthophosphate ribosyltransferase, EC 2.4.2.1
   Phosphate + H+ + Adenosine <-> Adenine + Ribose 1-phosphate  (cytosol)

5. AMP:pyrophosphate phosphoribosyltransferase, EC 2.4.2.7, 2.4.2.8
   PRPP + Adenine -> PPi + AMP  (cytosol)

6. Deoxyadenosine:orthophosphate ribosyltransferase, EC 2.4.2.1, 2.4.2.4
   Phosphate + H+ + Deoxyadenosine <-> Adenine + deoxyribose-1-phosphate  (cytosol)

7. Deoxyguanosine:orthophosphate ribosyltransferase, EC 2.4.2.1, 2.4.2.4
   Phosphate + H+ + Deoxyguanosine <-> Guanine + deoxyribose-1-phosphate  (cytosol)

8. GMP:pyrophosphate phosphoribosyltransferase, EC 2.4.2.7, 2.4.2.8, 2.4.2.22
   PRPP + Guanine -> PPi + GMP  (cytosol)

9. ATP:(d)GMP phosphotransferase, EC 2.7.4.8
   ATP + GMP <-> ADP + GDP  (cytosol)

10. Guanosine 5'-monophosphate phosphohydrolase, EC 3.1.3.5, 3.1.3.5
   H2O + GMP -> Phosphate + H+ + Guanosine  (cytosol)

11. guanosine:orthophosphate ribosyltransferase, EC 2.4.2.1, 2.4.2.15
   Phosphate + H+ + Guanosine <-> Guanine + Ribose 1-phosphate  (cytosol)

12. inosine:orthophosphate ribosyltransferase, EC 2.4.2.1, 2.4.2.15
   Phosphate + H+ + Inosine <-> HYXN + Ribose 1-phosphate  (cytosol)

13. IMP:pyrophosphate phosphoribosyltransferase, EC 2.4.2.8
   PRPP + HYXN -> PPi + IMP  (cytosol)

14. Inosine 5'-monophosphate phosphohydrolase, EC 3.1.3.5, 3.1.3.5
   H2O + IMP -> Phosphate + H+ + Inosine  (cytosol)

15. IMP:NAD+ oxidoreductase, EC 1.1.1.205
   H2O + NAD + IMP <-> NADH + H+ + XMP  (cytosol)

16. Xanthosine-5'-phosphate:ammonia ligase (AMP-forming), EC 6.3.4.1, 6.3.5.2
   ATP + NH3 + XMP <-> PPi + AMP + H+ + GMP  (cytosol)

17. Xanthosine-5'-phosphate:L-glutamine amido-ligase (AMP-forming), EC 6.3.5.2
   H2O + ATP + L-Glutamine + XMP -> PPi + AMP + L-Glutamate + H+ + GMP  (cytosol)

18. Xanthosine 5'-phosphate phosphohydrolase, EC 3.1.3.5, 3.1.3.5
   H2O + XMP -> Phosphate + H+ + Xanthosine  (cytosol)

19. Xanthosine:orthophosphate ribosyltransferase, EC 2.4.2.1
   Phosphate + H+ + Xanthosine <-> XAN + Ribose 1-phosphate  (cytosol)

20. XMP:pyrophosphate phosphoribosyltransferase, EC 2.4.2.22, 2.4.2.8
   PRPP + XAN -> PPi + XMP  (cytosol)

21. IMP:L-aspartate ligase (GDP-forming), EC 6.3.4.4
   GTP + L-Aspartate + IMP <-> Phosphate + GDP + 2 H+ + Adenylosuccinate  (cytosol)

22. N6-(1,2-Dicarboxyethyl)AMP AMP-lyase, EC 4.3.2.2
   Adenylosuccinate <-> AMP + Fumarate  (cytosol)

23. 1-(5'-Phosphoribosyl)-5-amino-4-(N-succinocarboxamide)-imidazole, EC 4.3.2.2
   SAICAR <-> Fumarate + AICAR  (cytosol)

24. Deoxyinosine:orthophosphate ribosyltransferase, EC 2.4.2.1, 2.4.2.4
   Phosphate + H+ + Deoxyinosine <-> HYXN + deoxyribose-1-phosphate  (cytosol)

25. Guanosine 5'-triphosphate pyrophosphohydrolase, EC 3.6.1.8, 3.6.1.19
   H2O + GTP -> PPi + GMP  (cytosol)

26. ATP:GTP 3'-pyrophosphotransferase, EC 2.7.6.5
   ATP + GTP -> AMP + Guanosine 5'-triphosphate,3'-diphosphate  (cytosol)

27. Guanosine 3'-diphosphate 5'-triphosphate 5'-phosphohydrolase, EC 3.6.1.11, 3.6.1.40
   H2O + Guanosine 5'-triphosphate,3'-diphosphate -> Phosphate + H+ + Guanosine 3',5'-bis(diphosphate)  (cytosol)

28. GTP:pyruvate O2-phosphotransferase, EC 2.7.1.40
   GDP + Phosphoenolpyruvate -> Pyruvate + GTP  (cytosol)

29. ATP:adenylylsulfate 3'-phosphotransferase, EC 2.7.1.25
   ATP + APS -> ADP + 3-phosphoadenylylsulfate  (cytosol)

30. Inosine 5'-triphosphate pyrophosphohydrolase, EC 3.6.1.8, 3.6.1.19
   H2O + ITP -> PPi + IMP  (cytosol)

31. 5-Phosphoribosylamine:pyrophosphate phosphoribosyltransferase, EC 2.4.2.14
   H2O + L-Glutamine + PRPP -> PPi + L-Glutamate + 5-Phosphoribosylamine  (cytosol)

32. 5-Phospho-D-ribosylamine:glycine ligase (ADP-forming), EC 6.3.4.13
   ATP + Glycine + 5-Phosphoribosylamine -> ADP + Phosphate + H+ + GAR  (cytosol)

33. XTP pyrophosphohydrolase, EC 3.6.1.19
   H2O + XTP -> PPi + XMP  (cytosol)

34. 2'-Deoxyinosine-5'-triphosphate pyrophosphohydrolase, EC 3.6.1.19
   H2O + dITP -> PPi + dIMP  (cytosol)

35. 2',3'-Cyclic AMP 3'-nucleotidohydrolase, EC 3.1.4.16
   H2O + 2',3'-Cyclic AMP -> 3'-AMP  (cytosol)

36. 3'-Adenosine monophosphate phosphohydrolase, EC 3.1.3.6
   H2O + 3'-AMP -> Phosphate + H+ + Adenosine  (cytosol)

37. 1-(5'-Phosphoribosyl)-5-amino-4-imidazolecarboxamide:pyrophosphate, EC 2.4.2.7
   PRPP + 5-Amino-4-imidazolecarboxyamide -> PPi + AICAR  (cytosol)

38. 5'-Phosphoribosylformylglycinamide:L-glutamine amido-ligase, EC 6.3.5.3
   H2O + ATP + L-Glutamine + N-Formyl-GAR -> ADP + Phosphate + L-Glutamate + H+ + 5'-Phosphoribosylformylglycinamidine  (cytosol)

39. 2-(Formamido)-N1-(5-phosphoribosyl)acetamidine cyclo-ligase, EC 6.3.3.1
   ATP + 5'-Phosphoribosylformylglycinamidine <-> ADP + Phosphate + H+ + AIR  (cytosol)

40. 2',3'-Cyclic GMP 3'-nucleotidohydrolase, EC 3.1.4.16
   H2O + 2',3'-Cyclic GMP -> Gp  (cytosol)

41. Guanosine 3'-phosphate phosphohydrolase, EC 3.1.3.6
   H2O + Gp -> Phosphate + H+ + Guanosine  (cytosol)

42. Ribonucleotide reductase: GTP, EC 1.17.4.2
   GTP + trdrd -> H2O + dGTP + trdox  (cytosol)

43. 2'-Deoxyguanosine 5'-triphosphate pyrophosphohydrolase, EC 3.6.1.19
   H2O + dGTP -> PPi + dGMP  (cytosol)

44. 2'-Deoxyguanosine 5'-monophosphate phosphohydrolase, EC 3.1.3.5, 3.1.3.5
   H2O + dGMP -> Phosphate + H+ + Deoxyguanosine  (cytosol)

45. dGTP triphosphohydrolase, EC 3.1.5.1
   H+ + Deoxyguanosine + Triphosphate -> H2O + dGTP  (cytosol)

46. ATP:(d)GMP phosphotransferase, EC 2.7.4.12, 2.7.4.8
   ATP + dGMP <-> ADP + dGDP  (cytosol)

47. dATP:pyruvate O2-phosphotransferase, EC 2.7.1.40
   Phosphoenolpyruvate + dGDP -> Pyruvate + dGTP  (cytosol)